# Solute transport > carrier-mediated transport > MFS superfamily > SP family > inositol transporter (INT)

Organism: Petunia axillaris
Source: MapMan bin assignment (PLAZA 5.0)

Genes assigned to this bin (5):
Peaxi162Scf00317g00019, Peaxi162Scf01194g00133, Peaxi162Scf00126g01217, Peaxi162Scf00352g00097, Peaxi162Scf00375g00619

Identifier: 24.2.2.1.3
Parent bin: Solute transport > carrier-mediated transport > MFS superfamily > SP family
